Isopentenyl diphosphate biosynthesis via mevalonate pathway in Levilactobacillus acidifarinae DSM 19394 = JCM 15949

Class: Isoprenoid biosynthesis. Proteins placed by automatic annotation (unreviewed entries).

Other members. Genes: FD25_GL000366 (A0A0R1LF39), FD25_GL000364 (A0A0R1LMV3)
